One subsystem of Gut microbiome atlas model msp_1560, a genome-scale metabolic model of unclassified Muribaculaceae (metagenomic species pangenome msp_1560): 8 reactions.
The model file names no subsystems; reactions are grouped by the subsystem or pathway that their identifiers have in BiGG, VMH, KEGG or MetaCyc, so a group may be only a fragment of its pathway.

- H2O + LacCer → beta D-Galactose + Glucocerebroside in the cytosol. beta-D-Galactosyl-1,4-beta-D-glucosylceramide galactohydrolase (EC 3.2.1.23), no gene assigned.
- H2O + Glucocerebroside → D-Glucose + Ceramide in the cytosol. D-Glucosyl-N-acylsphingosine glucohydrolase (EC 3.2.1.45), no gene assigned.
- H2O + Sphinganine 1-phosphate → Phosphate + H+ + Sphinganine in the cytosol. 3-sn-phosphatidate phosphohydrolase (EC 3.1.3.4, 3.1.3.-), no gene assigned.
- H2O + Sphingosine 1-phosphate → Phosphate + H+ + Sphingoid in the cytosol. 3-sn-phosphatidate phosphohydrolase (EC 3.1.3.4, 3.1.3.-), no gene assigned.
- H2O + Ceramide phosphate → Phosphate + H+ + Ceramide in the cytosol. 3-sn-phosphatidate phosphohydrolase (EC 3.1.3.4, 3.1.3.-), no gene assigned.
- H2O + Sulfatide → Sulfate + H+ + Cerebroside in the cytosol. Sulfatide sulfohydrolase (EC 3.1.6.1, 3.1.6.8), no gene assigned.
- H2O + LacCer → Galactose + Glucocerebroside in the cytosol. beta-D-Galactosyl-1,4-beta-D-glucosylceramide galactohydrolase (EC 3.2.1.23), no gene assigned.
- H2O + Digalactosylceramide → Galactose + Cerebroside in the cytosol. Digalactosylceramide galactohydrolase (EC 3.2.1.22), no gene assigned.

Subsystem: Sphingolipid metabolism